Peptidoglycan recycling in Arenimonas metalli CF5-1

Class: Cell wall biogenesis. Proteins placed by automatic annotation (unreviewed entries).

Member: anhydro-N-acetylmuramic acid kinase (EC 2.7.1.170). Genes: anmK (N787_11080, A0A091B1C6)
  1,6-anhydro-N-acetyl-beta-muramate + ATP + H2O = N-acetyl-D-muramate 6-phosphate + ADP + H(+) [RHEA:24952]
Member: UDP-N-acetylmuramate L-alanyl-gamma-D-glutamyl-meso-2,6-diaminoheptanedioate ligase (EC 6.3.2.45). Genes: mpl (N787_13665, A0A091AVL1)
  UDP-N-acetyl-alpha-D-muramate + L-alanyl-gamma-D-glutamyl-meso-2,6-diaminopimelate + ATP = UDP-N-acetyl-alpha-D-muramoyl-L-alanyl-gamma-D-glutamyl-meso-2,6-diaminopimelate + ADP + phosphate + H(+) [RHEA:29563]
Other members. Genes: nagZ (N787_08700, A0A091B4T4)
